Organism: Nocardia asteroides NBRC 15531. Proteins placed by automatic annotation (unreviewed entries).

Member: phosphatidylglycerol--prolipoprotein diacylglyceryl transferase (EC 2.5.1.145). Genes: lgt (NCAST_26_00700, U5E5M4)
  L-cysteinyl-[prolipoprotein] + a 1,2-diacyl-sn-glycero-3-phospho-(1'-sn-glycerol) = an S-1,2-diacyl-sn-glyceryl-L-cysteinyl-[prolipoprotein] + sn-glycerol 1-phosphate + H(+) [RHEA:56712]

Pathway: lipoprotein biosynthesis (diacylglyceryl transfer) (protein modification) in Nocardia asteroides NBRC 15531.
